Organism: Bradyrhizobium neotropicale. Proteins placed by automatic annotation (unreviewed entries).

Sub-pathway: 7,8-dihydroneopterin triphosphate from GTP
Step 1 of 1: GTP cyclohydrolase I (EC 3.5.4.16). Genes: folE (AXW67_23690, A0A176YU35), folE (AXW67_33575, A0A176ZJX6)
  GTP + H2O = 7,8-dihydroneopterin 3'-triphosphate + formate + H(+) [RHEA:17473]

Pathway: 7,8-dihydroneopterin triphosphate biosynthesis (cofactor biosynthesis) in Bradyrhizobium neotropicale.
